(S)-3-hydroxy-3-methylglutaryl-CoA degradation in Fusarium nygamai

Class: Metabolic intermediate metabolism. Proteins placed by automatic annotation (unreviewed entries).

Sub-pathway: acetoacetate from (S)-3-hydroxy-3-methylglutaryl-CoA
Step 1 of 1: hydroxymethylglutaryl-CoA lyase (EC 4.1.3.4). Genes: FNYG_03538 (A0A2K0WLR8)
  (3S)-3-hydroxy-3-methylglutaryl-CoA = acetoacetate + acetyl-CoA [RHEA:24404]
